Pathway: Mismatch repair - Mycobacterium hainanense
KEGG pathway mhaf03430
Organism: Mycobacterium hainanense (Prokaryotes > Bacteria > Actinomycetota > Mycobacterium)
Projected from a reference pathway through KEGG orthologs, so not all of it need apply to this organism.
Only part of this genome's gene assignments is listed here.
Class: Genetic Information Processing > Replication and repair

Genes:
- ligA (ACEL92_18930): DNA ligase (NAD+) [K01972; EC 6.5.1.2]
- dnaE (ACEL92_15615): DNA polymerase III subunit alpha [K02337; EC 2.7.7.7]
- dnaN (ACEL92_00010): DNA polymerase III subunit beta [K02338; EC 2.7.7.7]
- xseA (ACEL92_06575): exodeoxyribonuclease VII large subunit [K03601; EC 3.1.11.6]
